Organism: Phytopseudomonas straminea. Proteins placed by automatic annotation (unreviewed entries).

Other members. Genes: SAMN05216372_101476 (A0A1I1RV23)

Pathway: alkane degradation (hydrocarbon metabolism) in Phytopseudomonas straminea.
